MapMan bin: RNA biosynthesis > organelle machinery > RNA polymerase activities > plastid-encoded RNA polymerase (PEP) complex > regulatory co-factor components > FSD2-interacting component PRDA1
Species: Vaccinium macrocarpon
Database: MapMan bin assignment (PLAZA 5.0)
Identifier: 15.6.1.2.3.10
Parent bin: RNA biosynthesis > organelle machinery > RNA polymerase activities > plastid-encoded RNA polymerase (PEP) complex > regulatory co-factor components

Genes assigned to this bin (1):
- vmacro02816
